Organism: Enterococcus pallens ATCC BAA-351. Proteins placed by automatic annotation (unreviewed entries).

Sub-pathway: allantoate from (S)-allantoin
Step 1 of 1: allantoinase (EC 3.5.2.5). Genes: allB (UAU_02307, R2SL70)
  (S)-allantoin + H2O = allantoate + H(+) [RHEA:17029]

Pathway: (S)-allantoin degradation (nitrogen metabolism) in Enterococcus pallens ATCC BAA-351.
